Pathway: Steroid degradation - Rossellomorea sp. y25
KEGG pathway ross00984
Organism: Rossellomorea sp. y25 (Prokaryotes > Bacteria > Bacilli > Rossellomorea)
Genes are placed on KEGG's reference pathway by orthology. The organism may not use every step.
Class: Metabolism > Xenobiotics biodegradation and metabolism

## Reactions
  3-[(3aS,4S,5R,7aS)-5-Hydroxy-7a-methyl-1-oxooctahydro-1H-inden-4-yl]-3-oxopropanoyl-CoA => Acetyl-CoA + (3aS,4S,5R,7aS)-5-Hydroxy-7a-methyl-1-oxooctahydro-1H-indene-4-carboxyl-CoA. 3-[(3aS,4S,5R,7aS)-5-Hydroxy-7a-methyl-1-oxooctahydro-1H-inden-4-yl]-3-oxopropanoyl-CoA + CoA <=> (3aS,4S,5R,7aS)-5-Hydroxy-7a-methyl-1-oxooctahydro-1H-indene-4-carboxyl-CoA + Acetyl-CoA (R13479, EC 2.3.1.16). Catalysed by acetyl-CoA acyltransferase: V2W31_08500, V2W31_19335.
  9-Carboxy-6-methyl-3,7-dioxononanoyl-CoA => Acetyl-CoA + 7-Carboxy-4-methyl-5-oxoheptanoyl-CoA. 9-Carboxy-6-methyl-3,7-dioxononanoyl-CoA + CoA <=> 7-Carboxy-4-methyl-5-oxoheptanoyl-CoA + Acetyl-CoA (R13483, EC 2.3.1.16). Catalysed by acetyl-CoA acyltransferase: V2W31_08500, V2W31_19335.
  3,24-Dioxocholest-4-en-26-oyl-CoA => Propanoyl-CoA + 3-Oxochol-4-en-24-oyl-CoA. 3,24-Dioxocholest-4-en-26-oyl-CoA + CoA <=> 3-Oxochol-4-en-24-oyl-CoA + Propanoyl-CoA (R13467, EC 2.3.1.16). Catalysed by acetyl-CoA acyltransferase: V2W31_08500, V2W31_19335.
  3,22-Dioxochol-4-en-24-oyl-CoA => Acetyl-CoA + 3-Oxopregnene-20-carboxyl-CoA. 3,22-Dioxochol-4-en-24-oyl-CoA + CoA <=> 3-Oxopregnene-20-carboxyl-CoA + Acetyl-CoA (R13471, EC 2.3.1.16). Catalysed by acetyl-CoA acyltransferase: V2W31_08500, V2W31_19335.
